tetrahydrofolate biosynthesis II

Organism: Arabidopsis halleri
Source: AhalleriCyc enzyme list, placed on PMN pathways by enzyme name (computationally predicted pathway/genome database)

Steps:
1. GTP + H2O => H+ + formate + 7,8-dihydroneopterin 3'-triphosphate (EC 3.5.4.16; GTP-CYCLOHYDRO-I-RXN)
   enzyme: GTP cyclohydrolase I, encoded by Ah3G08170
2. 7,8-dihydroneopterin 3'-triphosphate + H2O => H+ + 7,8-dihydroneopterin 3'-phosphate + diphosphate (EC 3.6.1.67; H2NEOPTERINP3PYROPHOSPHOHYDRO-RXN)
   enzyme: dihydroneopterin triphosphate diphosphatase, encoded by Ah2G18930
3. 7,8-dihydroneopterin 3'-phosphate + H2O => D-erythro-7,8-dihydroneopterin + phosphate (EC 3.6.1; DIHYDRONEOPTERIN-MONO-P-DEPHOS-RXN)
   no enzyme is linked to this step in the database
4. D-erythro-7,8-dihydroneopterin => glycolaldehyde + 6-(hydroxymethyl)-7,8-dihydropterin (EC 4.1.2.25; H2NEOPTERINALDOL-RXN)
   enzyme: dihydroneopterin aldolase, encoded by Ah8G30150, Ah3G13030, Ah3G26650
5. 6-(hydroxymethyl)-7,8-dihydropterin + ATP => H+ + (7,8-dihydropterin-6-yl)methyl diphosphate + AMP (EC 2.7.6.3; H2PTERIDINEPYROPHOSPHOKIN-RXN)
   enzyme: 2-amino-4-hydroxy-6-hydroxymethyldihydropteridine diphosphokinase, encoded by Ah3G42140, Ah2G19570, Ah7G10240
6. chorismate + L-glutamine => 4-amino-4-deoxychorismate + L-glutamate (EC 2.6.1.85; PABASYN-RXN)
   enzyme: 4-amino-4-deoxychorismate synthase, encoded by Ah4G13280
7. 4-amino-4-deoxychorismate => H+ + 4-aminobenzoate + pyruvate (EC 4.1.3.38; ADCLY-RXN)
   enzyme: aminodeoxychorismate lyase, encoded by Ah5G25280, Ah8G24110
8. (7,8-dihydropterin-6-yl)methyl diphosphate + 4-aminobenzoate => 7,8-dihydropteroate + diphosphate (EC 2.5.1.15; H2PTEROATESYNTH-RXN)
   enzyme: dihydropteroate synthase, encoded by Ah3G42140, Ah2G19570, Ah7G10240
   follows step 5
9. L-glutamate + 7,8-dihydropteroate + ATP => H+ + 7,8-dihydrofolate monoglutamate + phosphate + ADP (EC 6.3.2.12; DIHYDROFOLATESYNTH-RXN)
   enzyme: dihydrofolate synthetase, encoded by Ah7G42200
10. a 7,8-dihydrofolate + NADPH + H+ => a tetrahydrofolate + NADP+ (EC 1.5.1.3; DIHYDROFOLATEREDUCT-RXN)
   enzyme: dihydrofolate reductase, encoded by Ah7G04450, Ah4G00790, Ah3G38520, Ah7G16960, Ah3G38500
11. a tetrahydrofolate + L-glutamate + ATP => a tetrahydrofolate + ADP + phosphate (EC 6.3.2.17; FOLYLPOLYGLUTAMATESYNTH-RXN)
   enzyme: folylpoly-alpha-glutamate synthetase, encoded by Ah5G26080, Ah3G11060, Ah3G12560, Ah3G12570, Ah6G06110
12. 5,6,7,8-tetrahydrofolate + L-glutamate + ATP => 2 H+ + THF-L-glutamate + ADP + phosphate (EC 6.3.2.17; RXN-6102)
   no enzyme is linked to this step in the database
   follows step 10
13. UDP-α-D-glucose + 4-aminobenzoate => p-aminobenzoate-β-D-glucopyranosyl ester + UDP (RXN-6142)
   no enzyme is linked to this step in the database
   follows step 7
14. a 5,10-methenyltetrahydrofolate + H2O <=> an N10-formyltetrahydrofolate + H+ (EC 3.5.4.9; METHENYLTHFCYCLOHYDRO-RXN)
   enzyme: methenyltetrahydrofolate cyclohydrolase, encoded by Ah6G33180, Ah6G43200, Ah6G43980, Ah6G43970, Ah6G43990, Ah4G26190, Ah3G13710
15. an N10-formyltetrahydrofolate + ADP + phosphate <=> a tetrahydrofolate + ATP + formate (EC 6.3.4.3; FORMATETHFLIG-RXN)
   enzyme: formate:tetrahydropteroylpolyglutamate ligase, encoded by Ah1G48840

Genes (30): Ah3G08170, Ah2G18930, Ah8G30150, Ah3G13030, Ah3G26650, Ah3G42140, Ah2G19570, Ah7G10240, Ah4G13280, Ah5G25280, Ah8G24110, Ah7G42200, Ah7G04450, Ah4G00790, Ah3G38520, Ah7G16960, Ah3G38500, Ah5G26080, Ah3G11060, Ah3G12560, Ah3G12570, Ah6G06110, Ah6G33180, Ah6G43200, Ah6G43980, Ah6G43970, Ah6G43990, Ah4G26190, Ah3G13710, Ah1G48840

Identifier: PWY-3742
Pathway class: Folate Biosynthesis
Evidence in the reference record: computational

Summary (from the reference record of this pathway):
General information: Tetrahydrofolate (vitamin B9) and its derivatives, commonly termed folates, are vital cofactors for enzymes mediating one-carbon-transfer reactions [PMID 9190084] [PMID 10785666]. Folates are involved in a wide range of key metabolic functions including the biosynthesis of methionine, purines, thymidylate and panthotenate. In plants folates are also involved in photorespiration, amino acid metabolism and chloroplastic protein biosynthesis [PMID 11960743] [PMID 12644692]. The fluxes through C1 pathways mediated by folates are especially high for methylated compounds such as the secondary metabolites lignin, alkaloids and betaines and for primary metabolites such as choline, pectine and chlorophyll [PMID 11337394]. Although the biosynthetic steps in microbial folate biosynthesis essentially mirror the plant variant several differences are noteworthy. In contrast to the bacteria pathway (superpathway of tetrahydrofolate biosynthesis and salvage) which predominantly takes place in the cytosol, the plant variant of tetrahydrofolate biosynthesis is split between three subcellular compartments [PMID 11960743]. Several plant enzymes involved in the tetrahydrofolate biosynthesis differ from their microbial counterparts with regard to functionality, regulation and composition [PMID 9190084] [PMID 14745019] [PMID 15500462]. Plants prefer the polyglutamylated forms of folates (compare folate polyglutamylation, folate polyglutamylation II) since the turnover rate of those compounds is markedly increased [PMID 9190084] and meets the high demands for folates as observed in plants [PMID 11960743]. In addition the conjugated forms of folate facilitate the retention of the vitamin within the cell and its subcellular compartments [PMID 1916088]. Bacteria, fungi, and plants synthesize folates de novo, but humans are unable to synthesize folate and need a dietary supply. Lack of folate is the most serious vitamin deficiency decease for humans and results in reduced DNA synthesis and cell division rate. Folates are, to a varying degree, all unstable, due to the oxidative cleavage into pteridine and pPABA glutamate moieties which is additionally promoted by light. The high demand for folate in fundamental metabolic processes and their chemical susceptibility to oxygen and light may be part of the difficulties to prevent folate deficiency even in highly developed countries and has aroused intensive research to genetically engineer the folate biosynthetic pathway. Special information: Folates are tripartite molecules and are made up of pterin, p-aminobenzoate (pABA) and glutamate moieties. In plants the pterin moiety is formed from GTP in the cytosol, which couples to pABA (synthesized in plastids) in mitochondria followed by subsequent glutamylation and reduction steps which may take place in cytosol, mitochondria and plastids [PMID 11960743] [PMID 11752472]. The one-carbon units are either attached to the N-5 of the pterin moiety, to the N-10 of the pAPA moiety or are brigded in between those two (e.g. 5,10-methenyl or methylene-THF). Increased efforts in research to unravel the plant folate biosynthesis have recently resulted in the cloning of the missing plant enzymes - aminodeoxychorismate synthase (ADCS) [PMID 14745019], aminodeoxychorismate lyase (ADC lyase) [PMID 15500462] and dihydroneopterin aldolase (DHN aldolase) [PMID 15107504] [PMID 15165863]completing the enzymatic steps in folate biosynthesis. In the pABA branch a reaction unique to plants has been identified, which reversibly converts pABA to its glucose ester by a cytosolic glucosyltransferase. It has been shown that most of the pAPA in plants exists as glucose ester. Although the physiological function of this reaction remains to be elucidated the glucose ester was proposed to be involved in storage and transportation processes of pAPA [PMID 12668665]. The complete set of folate enzymes is only present in mitochondria. However, the recent discovery that folylpolyglutamate synthases are present in cytosol, mitochondria and plastids with each of them encoded by a different gene in Arabidopsis thaliana [PMID 11752472] points to the fact that at least parts of the pathway can be carried out independently in those compartments. Interestingly, the enzyme hydrolyzing the polyglutamylated folates (γ-glutamyl hydrolase) has been found to be an extracellular enzyme in plants [PMID 8912628]. Consequently, the transport and exact conversion of folates and their derivatives within the different cell compartments and their regulation pattern remains to be clarified before successfully attempting the endeavor to genetically engineer this pathway.
